AGORA2 Bacteroides uniformis ERR1022322: Ubiquinone and other terpenoid-quinone biosynthesis
Organism: Bacteroides uniformis ERR1022322
13 reactions.

1. Chorismate pyruvate lyase, EC 4.1.3.40
   chorismate -> 4-hydroxybenzoate + Pyruvate  (cytosol)

2. Hydroxybenzoate octaprenyltransferase, EC 2.5.1.39
   4-hydroxybenzoate + all-trans-Octaprenyl diphosphate -> 3-Octaprenyl-4-hydroxybenzoate + Diphosphate  (cytosol)

3. Octaprenyl-hydroxybenzoate decarboxylase, EC 4.1.1.-
   3-Octaprenyl-4-hydroxybenzoate + H+ -> 2-Octaprenylphenol + CO2  (cytosol)

4. 2-Octaprenylphenol hydroxylase (anaerobic)
   2-Octaprenylphenol + 2 ATP + 3 H2O + NAD+ -> 2-Octaprenyl-6-hydroxyphenol + 2 ADP + 3 H+ + NADH + 2 phosphate  (cytosol)

5. 2-octaprenyl-6-hydroxyphenol methylase, EC 2.1.1.222, 2.1.1.64
   2-Octaprenyl-6-hydroxyphenol + S-Adenosyl-L-methionine -> 2-Octaprenyl-6-methoxyphenol + S-Adenosyl-L-homocysteine + H+  (cytosol)

6. 2-octaprenyl-6-methoxyphenol hydroxylase (anaerobic), EC 1.14.13.-
   2-Octaprenyl-6-methoxyphenol + 2 ATP + 3 H2O + NAD+ -> 2-Octaprenyl-6-methoxy-1,4-benzoquinol + 2 ADP + 3 H+ + NADH + 2 phosphate  (cytosol)

7. 2-Octaprenyl-6-methoxy-benzoquinol methylase, EC 2.1.1.201
   2-Octaprenyl-6-methoxy-1,4-benzoquinol + S-Adenosyl-L-methionine -> 2-Octaprenyl-3-methyl-6-methoxy- 1,4-benzoquinol + S-Adenosyl-L-homocysteine + H+  (cytosol)

8. 2-Octaprenyl-3-methyl-6-methoxy-1,4-benzoquinol hydroxylase (anaerobic), EC 1.14.13.-
   2-Octaprenyl-3-methyl-6-methoxy- 1,4-benzoquinol + 2 ATP + 3 H2O + NAD+ -> 2-Octaprenyl-3-methyl-5-hydroxy-6-methoxy-1,4-benzoquinol + 2 ADP + 3 H+ + NADH + 2 phosphate  (cytosol)

9. 3-Dimethylubiquinonol 3-methyltransferase, EC 2.1.1.64
   2-Octaprenyl-3-methyl-5-hydroxy-6-methoxy-1,4-benzoquinol + S-Adenosyl-L-methionine -> S-Adenosyl-L-homocysteine + H+ + Ubiquinol-8  (cytosol)

10. S-adenosylmethione:2-demthylmenaquinone methyltransferase (menaquinone 7), reversed, EC 2.1.1.163
   S-Adenosyl-L-homocysteine + H+ + Menaquinone 7 -> 2-Demethylmenaquinone 7 + S-Adenosyl-L-methionine  (cytosol)

11. 1,4-dihydroxy-2-naphthoate polyprenyltransferase, EC 2.5.1.74
   2-Demethylmenaquinone 7 + CO2 + NADH + Diphosphate -> 1,4-Dihydroxy-2-naphthoate + all-trans-Heptaprenyl diphosphate + NAD+  (cytosol)

12. 1,4-dihydroxy-2-naphthoate octaprenyltransferase, EC 2.5.1.74
   1,4-Dihydroxy-2-naphthoate + H+ + all-trans-Octaprenyl diphosphate -> 2-Demethylmenaquinol 8 + CO2 + Diphosphate  (cytosol)

13. S-adenosylmethione:2-demthylmenaquinole methyltransferase (menaquinone 8), EC 2.1.1.163
   2-Demethylmenaquinol 8 + S-Adenosyl-L-methionine -> S-Adenosyl-L-homocysteine + H+ + Menaquinol 8  (cytosol)